# Butanoate metabolism - Planctomyces sp. SH-PL62
KEGG pathway plh00650
Organism: Planctomyces sp. SH-PL62 (Prokaryotes > Bacteria > Planctomycetota > Planctomyces)
The steps and any description are KEGG's general ones. This genome's genes are matched to them by orthology.
Class: Metabolism > Carbohydrate metabolism

[GABA (gamma-Aminobutyrate) shunt (module M00027, partly present)]
(1) L-Glutamate => 4-Aminobutanoate. Reaction R00261. No gene is listed for this step.
(2) 4-Aminobutanoate <=> Succinate semialdehyde. 4-Aminobutanoate + 2-Oxoglutarate <=> Succinate semialdehyde + L-Glutamate (R01648, EC 2.6.1.19). Catalysed by 4-aminobutyrate aminotransferase: davT (VT85_18240).
(3) Succinate semialdehyde => Succinate. Succinate semialdehyde + NAD+ + H2O <=> Succinate + NADH + H+ (R00713, EC 1.2.1.16). Catalysed by succinate-semialdehyde dehydrogenase / glutarate-semialdehyde dehydrogenase: davD (VT85_18175). Alternatively: Succinate semialdehyde + NADP+ + H2O <=> Succinate + NADPH + H+ (R00714, EC 1.2.1.16, 1.2.1.79). Catalysed by succinate-semialdehyde dehydrogenase / glutarate-semialdehyde dehydrogenase: davD.

[Further reactions]
Acetyl-CoA <=> Acetoacetyl-CoA. 2 Acetyl-CoA <=> CoA + Acetoacetyl-CoA (R00238, EC 2.3.1.9). Catalysed by acetyl-CoA C-acetyltransferase: thlA (VT85_26460).
Succinate <=> Fumarate. Quinone + Succinate <=> Hydroquinone + Fumarate (R02164, EC 1.3.5.1). Catalysed by succinate dehydrogenase flavoprotein subunit: frdA (VT85_16905); succinate dehydrogenase iron-sulfur subunit: frdB (VT85_16910); succinate dehydrogenase cytochrome b subunit: VT85_16900.
Pyruvate => (S)-2-Acetolactate. (S)-2-Acetolactate + CO2 <=> 2 Pyruvate (R00226, EC 2.2.1.6). Catalysed by acetolactate synthase I/II/III large subunit: ilvX (VT85_01855), ilvB_1 (VT85_02565), ilvB_2 (VT85_19270); acetolactate synthase I/III small subunit: ilvH (VT85_06790).
(S)-2-Acetolactate => (R)-Acetoin. (S)-2-Acetolactate <=> (R)-Acetoin + CO2 (R02948, EC 4.1.1.5). Catalysed by acetolactate decarboxylase: aldB (VT85_02240).
Pyruvate => Acetyl-CoA. 2 Reduced ferredoxin + Acetyl-CoA + CO2 + 2 H+ <=> 2 Oxidized ferredoxin + Pyruvate + CoA (R01196, EC 1.2.7.1). Catalysed by pyruvate-ferredoxin/flavodoxin oxidoreductase: nifJ (VT85_05265).

[Compounds on the reference map, across all species]
Pyruvate; Acetyl-CoA; L-Glutamate; 2-Oxoglutarate; Succinate; Succinyl-CoA; Fumarate; Methanol; Butanoyl-CoA; Acetoacetate; Acetone; Succinate semialdehyde; Butanoic acid; Acetoacetyl-CoA; 4-Aminobutanoate; (S)-3-Hydroxy-3-methylglutaryl-CoA; (R)-Malate; Diacetyl; (R)-Acetoin; Crotonoyl-CoA; 4-Hydroxybutanoic acid; (R)-3-Hydroxybutanoate; (S)-3-Hydroxybutanoyl-CoA; Maleic acid; Butanal; (S)-Acetoin; Propan-2-ol; Vinylacetyl-CoA; Glutaconyl-1-CoA; Butanoylphosphate; 2-Hydroxyglutarate; (R,R)-Butane-2,3-diol; (S,S)-Butane-2,3-diol; 2-Hydroxyglutaryl-CoA; (R)-3-Hydroxybutanoyl-CoA; (R)-3-((R)-3-Hydroxybutanoyloxy)butanoate; (S)-2-Acetolactate; 1-Butanol; Poly-beta-hydroxybutyrate; 3-Butynoate; 3-Butyn-1-al; 3-Butyn-1-ol; 4-Hydroxybutyryl-CoA; Methyl acetate; meso-2,3-Butanediol; Propane; Butane

[Related pathways]
Glycolysis / Gluconeogenesis; Citrate cycle (TCA cycle); Alanine, aspartate and glutamate metabolism; Arginine and proline metabolism; Pyruvate metabolism; Vitamin B6 metabolism
